# Aminobenzoate degradation - Pseudomonas alkylphenolica
KEGG pathway palk00627
Organism: Pseudomonas alkylphenolica (Prokaryotes > Bacteria > other Gammaproteobacteria > Pseudomonas)
Genes are placed on KEGG's reference pathway by orthology. The organism may not use every step.
Class: Metabolism > Xenobiotics biodegradation and metabolism

[Reactions]
* 4-Hydroxybenzaldehyde => 4-Hydroxybenzoate. 4-Hydroxybenzaldehyde + NAD+ + H2O <=> 4-Hydroxybenzoate + NADH + H+ (R01293, EC 1.2.1.28). Catalysed by benzaldehyde dehydrogenase (NAD): PSAKL28_26630.
* Benzaldehyde => Benzoate. Benzaldehyde + NAD+ + H2O <=> Benzoate + NADH + H+ (R01419, EC 1.2.1.28). Catalysed by benzaldehyde dehydrogenase (NAD): PSAKL28_26630.
* Phenol => 4-Hydroxybenzoate. 4-Hydroxybenzoate <=> Phenol + CO2 (R01238, EC 4.1.1.61). Catalysed by flavin prenyltransferase: PSAKL28_06290.
* Crotonoyl-CoA => (S)-3-Hydroxybutanoyl-CoA. (S)-3-Hydroxybutanoyl-CoA <=> Crotonoyl-CoA + H2O (R03026, EC 4.2.1.17). Catalysed by enoyl-CoA hydratase: PSAKL28_35410.
* Benzonitrile => Benzoate. Benzonitrile + 2 H2O <=> Benzoate + Ammonia (R05591, EC 3.5.5.1). Catalysed by nitrilase: PSAKL28_22580, PSAKL28_05700.
* Benzamide => Benzoate. Benzamide + H2O <=> Benzoate + Ammonia (R05590, EC 3.5.1.4). Catalysed by amidase: PSAKL28_18120.
